Organism: Vanderwaltozyma polyspora DSM 70294. Proteins placed by automatic annotation (unreviewed entries).

Sub-pathway: protein N(6)-(lipoyl)lysine from octanoyl-[acyl-carrier-protein]
Step 1 of 2: lipoyl(octanoyl) transferase (EC 2.3.1.181). Genes: Kpol_1064p55 (A7TMH9)
  octanoyl-[ACP] + L-lysyl-[protein] = N(6)-octanoyl-L-lysyl-[protein] + holo-[ACP] + H(+) [RHEA:17665]
Step 2 of 2: lipoyl synthase (EC 2.8.1.8). Genes: Kpol_479p5 (A7TQB8)
  [[Fe-S] cluster scaffold protein carrying a second [4Fe-4S](2+) cluster] + N(6)-octanoyl-L-lysyl-[protein] + 2 oxidized [2Fe-2S]-[ferredoxin] + 2 S-adenosyl-L-methionine + 4 H(+) = [[Fe-S] cluster scaffold protein] + N(6)-[(R)-dihydrolipoyl]-L-lysyl-[protein] + 4 Fe(3+) + 2 hydrogen sulfide + 2 5'-deoxyadenosine + 2 L-methionine + 2 reduced [2Fe-2S]-[ferredoxin] [RHEA:16585]

Pathway: protein lipoylation via endogenous pathway (protein modification) in Vanderwaltozyma polyspora DSM 70294.
